One subsystem of EMBL GEMs Solibacillus silvestris DSM 12223, a genome-scale metabolic model of Solibacillus silvestris DSM 12223: 5 reactions and 7 genes.
The model file names no subsystems; reactions are grouped by the subsystem or pathway that their identifiers have in BiGG, VMH, KEGG or MetaCyc, so a group may be only a fragment of its pathway.

reaction | equation | compartment | EC | gene rule | PMID
Glutamine synthetase | ATP + L-Glutamate + Ammonium => ADP + L-Glutamine + H+ + Phosphate | cytosol | 6.3.1.2 | WP_008407588.1 or WP_008408114.1 | -
Glutaminase | L-Glutamine + H2O => L-Glutamate + Ammonium | cytosol | 6.3.5.5 | WP_008404834.1 | -
Glutamate dehydrogenase  NAD | L-Glutamate + H2O + Nicotinamide adenine dinucleotide => 2-Oxoglutarate + H+ + Nicotinamide adenine dinucleotide - reduced + Ammonium | cytosol | 1.4.1.4 | WP_008408851.1 | -
Glutamate dehydrogenase (NADP) | L-Glutamate + H2O + Nicotinamide adenine dinucleotide phosphate <=> 2-Oxoglutarate + H+ + Nicotinamide adenine dinucleotide phosphate - reduced + Ammonium | cytosol | 1.4.1.4 | WP_008404788.1 | -
Glutamate synthase (NADPH) | 2-Oxoglutarate + L-Glutamine + H+ + Nicotinamide adenine dinucleotide phosphate - reduced => 2 L-Glutamate + Nicotinamide adenine dinucleotide phosphate | cytosol | 1.4.1.13 | WP_008408674.1 and WP_008408675.1 | -

Subsystem: Glutamate metabolism